A KEGG organism pathway
Organism: Sinocyclocheilus grahami (golden-line barbel) (Eukaryotes > Animals > Fishes > Cypriniformes)
Projected from a reference pathway through KEGG orthologs, so not all of it need apply to this organism.

## Reaction sequence 1
1) Dolichyl phosphate D-mannose + [Protein]-L-serine => (Man)1 (Ser/Thr)1. Dolichyl phosphate D-mannose + [Protein]-L-serine <=> Dolichyl phosphate + G13027 (R07620, EC 2.4.1.109). Catalysed by dolichyl-phosphate-mannose-protein mannosyltransferase: 107555474, 107561547, 107587516, 107594797.
2) (Man)1 (Ser/Thr)1 => (GlcNAc)1 (Man)1 (Ser/Thr)1. UDP-N-acetyl-D-glucosamine + G13027 <=> UDP + G13087 (R11407, EC 2.4.1.312). Catalysed by protein O-mannose beta-1,4-N-acetylglucosaminyltransferase: pomgnt2 (107551215), 107601673.
3) (GlcNAc)1 (Man)1 (Ser/Thr)1 => O-mannose core M3. G13087 + UDP-N-acetyl-D-galactosamine <=> O-mannose core M3 + UDP (R12292, EC 2.4.1.313). Catalysed by beta-1,3-N-acetylgalactosaminyltransferase 2: b3galnt2 (107557719).
4) O-mannose core M3 => Phospho-core M3. O-mannose core M3 + ATP <=> Phospho-core M3 + ADP (R12293, EC 2.7.1.183). Catalysed by glycoprotein-mannosyl O6-kinase: 107567859, 107582561.
5) New starting compound: CTP + D-Ribitol 5-phosphate => CDP-ribitol. CTP + D-Ribitol 5-phosphate <=> Diphosphate + CDP-ribitol (R02921, EC 2.7.7.40). Catalysed by D-ribitol-5-phosphate cytidylyltransferase: 107582240, 107587840.
6) CDP-ribitol + Phospho-core M3 => (GalNAc)1 (GlcNAc)1 (Man)1 (Rib-ol)1 (P)2 (Ser/Thr)1. Phospho-core M3 + CDP-ribitol <=> G13093 + CMP (R12294, EC 2.7.8.-). Catalysed by fukutin: fktn (107548538).
7) (GalNAc)1 (GlcNAc)1 (Man)1 (Rib-ol)1 (P)2 (Ser/Thr)1 => (GalNAc)1 (GlcNAc)1 (Man)1 (Rib-ol)2 (P)3 (Ser/Thr)1. G13093 + CDP-ribitol <=> G13094 + CMP (R12295, EC 2.7.8.-). Catalysed by fukutin-related protein: 107566082, 107592673.
8) (GalNAc)1 (GlcNAc)1 (Man)1 (Rib-ol)2 (P)3 (Ser/Thr)1 => (GalNAc)1 (GlcNAc)1 (Man)1 (Rib-ol)2 (Xyl)1 (P)3 (Ser/Thr)1. UDP-D-xylose + G13094 <=> UDP + G13095 (R12244, EC 2.4.2.61). Catalysed by alpha-dystroglycan beta1,4-xylosyltransferase: 107559810, rxylt1 (107587049).
9) (GalNAc)1 (GlcNAc)1 (Man)1 (Rib-ol)2 (Xyl)1 (P)3 (Ser/Thr)1 => (GalNAc)1 (GlcA)1 (GlcNAc)1 (Man)1 (Rib-ol)2 (Xyl)1 (P)3 (Ser/Thr)1. G13095 + UDP-D-glucuronate <=> G13096 + UDP (R12296, EC 2.4.1.-). Catalysed by beta-1,4-glucuronyltransferase 1: b4gat1 (107553543), b4gat1 (107553758).
10) (GalNAc)1 (GlcA)1 (GlcNAc)1 (Man)1 (Rib-ol)2 (Xyl)1 (P)3 (Ser/Thr)1 => (GalNAc)1 (GlcA)1 (GlcNAc)1 (Man)1 (Rib-ol)2 (Xyl)2 (P)3 (Ser/Thr)1. G13096 + UDP-D-xylose <=> G13097 + UDP (R12297, EC 2.4.2.-). Catalysed by glycosyltransferase-like protein LARGE: 107554994, large1 (107600999), 107602128.
11) (GalNAc)1 (GlcA)1 (GlcNAc)1 (Man)1 (Rib-ol)2 (Xyl)2 (P)3 (Ser/Thr)1 => (GalNAc)1 (GlcA)2 (GlcNAc)1 (Man)1 (Rib-ol)2 (Xyl)2 (P)3 (Ser/Thr)1. G13097 + UDP-D-glucuronate <=> G13098 + UDP (R12298, EC 2.4.1.-). Catalysed by glycosyltransferase-like protein LARGE: 107554994, large1, 107602128.

## Further reactions
- (Man)1 (Ser/Thr)1 => (GlcNAc)1 (Man)1 (Ser/Thr)1. UDP-N-acetyl-D-glucosamine + G13027 <=> UDP + G13026 (R07619, EC 2.4.1.-). Catalysed by beta-1,2-N-acetylglucosaminyltransferase: pomgnt1 (107556992), 107594636.
- (GlcNAc)1 (Man)1 (Ser/Thr)1 => (GlcNAc)2 (Man)1 (Ser/Thr)1. UDP-N-acetyl-D-glucosamine + G13026 <=> UDP + G13028 (R07621, EC 2.4.1.-). Catalysed by mannosyl alpha-1,6-glycoprotein beta-1,6-N-acetyl-glucosaminyltransferase, isozyme B: mgat5b (107562046).

## Other genes on the map
- b3gat1a (107554502): galactosylgalactosylxylosylprotein 3-beta-glucuronosyltransferase 1-like isoform X1 [K00735; EC 2.4.1.135]
- 107560151: galactosylgalactosylxylosylprotein 3-beta-glucuronosyltransferase 1 isoform X1 [K00735; EC 2.4.1.135]
- 107565262: galactosylgalactosylxylosylprotein 3-beta-glucuronosyltransferase 1-like [K00735; EC 2.4.1.135]
- 107577756: galactosylgalactosylxylosylprotein 3-beta-glucuronosyltransferase 1-like [K00735; EC 2.4.1.135]
- b3gat1b (107583383): galactosylgalactosylxylosylprotein 3-beta-glucuronosyltransferase 1-like [K00735; EC 2.4.1.135]
- st3gal3b (107551715): CMP-N-acetylneuraminate-beta-1,4-galactoside alpha-2,3-sialyltransferase-like isoform X1 [K00781; EC 2.4.3.6]
- 107554887: CMP-N-acetylneuraminate-beta-1,4-galactoside alpha-2,3-sialyltransferase-like [K00781; EC 2.4.3.6]
- 107564385: CMP-N-acetylneuraminate-beta-1,4-galactoside alpha-2,3-sialyltransferase-like [K00781; EC 2.4.3.6]
- st3gal3a (107582317): CMP-N-acetylneuraminate-beta-1,4-galactoside alpha-2,3-sialyltransferase isoform X1 [K00781; EC 2.4.3.6]
- 107549854: alpha-(1,3)-fucosyltransferase 9-like [K03663; EC 2.4.1.152]
- 107552177: alpha-(1,3)-fucosyltransferase 9-like [K03663; EC 2.4.1.152]
- 107552178: alpha-(1,3)-fucosyltransferase 9-like [K03663; EC 2.4.1.152]
- 107552179: alpha-(1,3)-fucosyltransferase 9-like [K03663; EC 2.4.1.152]
- 107552180: alpha-(1,3)-fucosyltransferase 9-like [K03663; EC 2.4.1.152]
- 107553051: alpha-(1,3)-fucosyltransferase 9-like [K03663; EC 2.4.1.152]
- 107553052: alpha-(1,3)-fucosyltransferase 9-like [K03663; EC 2.4.1.152]
- 107560043: alpha-(1,3)-fucosyltransferase 9-like [K03663; EC 2.4.1.152]
- 107564944: alpha-(1,3)-fucosyltransferase 9-like [K03663; EC 2.4.1.152]
- 107583473: alpha-(1,3)-fucosyltransferase 9-like [K03663; EC 2.4.1.152]
- 107557953: beta-1,4-galactosyltransferase 1-like [K07966; EC 2.4.1.22, 2.4.1.90, 2.4.1.38, 2.4.1.-]
- 107562374: beta-1,4-galactosyltransferase 1-like [K07966; EC 2.4.1.22, 2.4.1.90, 2.4.1.38, 2.4.1.-]
- 107565367: beta-1,4-galactosyltransferase 1-like [K07966; EC 2.4.1.22, 2.4.1.90, 2.4.1.38, 2.4.1.-]
- 107587100: beta-1,4-galactosyltransferase 1-like [K07966; EC 2.4.1.22, 2.4.1.90, 2.4.1.38, 2.4.1.-]
- 107557142: beta-1,4-galactosyltransferase 2-like [K07967; EC 2.4.1.22, 2.4.1.90, 2.4.1.38, 2.4.1.-]
- 107599894: beta-1,4-galactosyltransferase 2-like [K07967; EC 2.4.1.22, 2.4.1.90, 2.4.1.38, 2.4.1.-]
- 107560945: beta-1,4-galactosyltransferase 3-like [K07968; EC 2.4.1.90, 2.4.1.38, 2.4.1.-]
- 107592109: beta-1,4-galactosyltransferase 3-like isoform X1 [K07968; EC 2.4.1.90, 2.4.1.38, 2.4.1.-]
- 107593408: beta-1,4-galactosyltransferase 3-like isoform X1 [K07968; EC 2.4.1.90, 2.4.1.38, 2.4.1.-]
- 107600525: beta-1,4-galactosyltransferase 3-like [K07968; EC 2.4.1.90, 2.4.1.38, 2.4.1.-]
- chst10 (107569162): carbohydrate sulfotransferase 10 isoform X1 [K09674; EC 2.8.2.-]
- 107585329: galactosylgalactosylxylosylprotein 3-beta-glucuronosyltransferase 2-like [K10157; EC 2.4.1.135]
- 107588666: galactosylgalactosylxylosylprotein 3-beta-glucuronosyltransferase 2-like [K10157; EC 2.4.1.135]

This pathway is Mannose type O-glycan biosynthesis - Sinocyclocheilus grahami (golden-line barbel).
KEGG pathway sgh00515
Class: Metabolism > Glycan biosynthesis and metabolism

Biosynthesis of mammalian O-mannosyl glycans is initiated by the transfer of mannose from mannose-P-Dol to serine or threonine residue, followed by extensions with N-acetylglucosamine (GlcNAc) and galactose (Gal) to generate core M1, M2 and M3 glycans. Core M1 and M2 glycans can then be further attached by fucose residues, sialic acid terminals and sulfatded glucuroinc acid terminals. Core M3 glycan is involved in the synthesis of alpha-dystroglycan, a heavily glycosylated protein found in muscle and brain tissues. Core M3 glycan contains a tandem repeat of ribitol 5-phosphate (Rbo5P) and -alpha3-GlcA-beta3-Xyl- repeating structures. Defects of genes encoding core glycans and modified core M3 glycans are associated with various congenital diseases, such as muscular dystrophies caused by reduced O-mannosylation of alpha-dystroglycan in skeletal muscles.

## Modules complete in this genome
- O-glycan biosynthesis, mannose type (core M3) (M00872)
